A KEGG organism pathway
Organism: Thauera chlorobenzoica (Prokaryotes > Bacteria > Betaproteobacteria > Thauera)
Genes are placed on KEGG's reference pathway by orthology. The organism may not use every step.

Interactions and regulation (reference wiring, genes placed by orthology)
Key: -> activation, -| inhibition, => induced expression, =| repressed expression, --- binding, -+- dissociation, ..> indirect effect, -/- lost interaction, ... state change.
Tchl_1039 [acrA]/Tchl_1281 [acrA]/Tchl_0692 [acrA] --- Tchl_1040 [acrB]/Tchl_1282 [acrB]
the complex of Tchl_1039 [acrA]/Tchl_1281 [acrA]/Tchl_0692 [acrA] + Tchl_1040 [acrB]/Tchl_1282 [acrB] --- Tchl_0837 [tolC]
Tchl_2760 [lpxA] -> KDO2-lipid A

Genes
Tchl_1216: inner membrane protein [K03760; EC 2.7.8.43]
Tchl_2489: N-acetylmuramoyl-L-alanine amidase [K01448; EC 3.5.1.28]
Tchl_3251: N-acetylmuramoyl-L-alanine amidase [K01448; EC 3.5.1.28]
Tchl_2613: cell wall hydrolase [K01448; EC 3.5.1.28]
Tchl_0070: HtrA protease/chaperone protein [K04771; EC 3.4.21.107]
Tchl_2399: HtrA protease/chaperone protein [K04771; EC 3.4.21.107]
Tchl_1546: Periplasmic thiol:disulfide interchange protein DsbA [K03673; EC 1.8.4.15]
Tchl_1039: RND efflux protein [K03585]
Tchl_1281: RND efflux system, membrane fusion protein CmeA [K03585]
Tchl_0692: RND family multidrug efflux pump membrane fusion protein [K03585]
Tchl_1040: RND efflux protein [K18138]
Tchl_1282: RND efflux system, inner membrane transporter CmeB [K18138]
Tchl_0837: Type I secretion outer membrane protein, TolC precursor [K12340]
Tchl_2760: Acyl-[acyl-carrier-protein]--UDP-N-acetylglucosamine O-acyltransferase [K00677; EC 2.3.1.129]

This pathway is Cationic antimicrobial peptide (CAMP) resistance - Thauera chlorobenzoica.
KEGG pathway tcl01503
Class: Human Diseases > Drug resistance: antimicrobial
